Organism: Petunia axillaris
Source: MapMan bin assignment (PLAZA 5.0)

Genes assigned to this bin (1):
- Peaxi162Scf00681g00437

MapMan bin: Cell cycle organisation > organelle division > plastid division > peptidoglycan system > UDP-N-acetylmuramic acid pentapeptide formation > enzyme MurF
Identifier: 13.6.1.8.2.4
Parent bin: Cell cycle organisation > organelle division > plastid division > peptidoglycan system > UDP-N-acetylmuramic acid pentapeptide formation
